Organism: Avicennia marina
Source: MapMan bin assignment (PLAZA 5.0)

Genes assigned to this bin (1):
- MSTRG.13839

MapMan bin: RNA biosynthesis > organelle machinery > RNA polymerase activities > plastid-encoded RNA polymerase (PEP) complex > essential co-factor components > component PAP11/MURE
Identifier: 15.6.1.2.2.11
Parent bin: RNA biosynthesis > organelle machinery > RNA polymerase activities > plastid-encoded RNA polymerase (PEP) complex > essential co-factor components
